# Alanine, aspartate and glutamate metabolism - Acetobacter oryzifermentans
KEGG pathway asv00250
Organism: Acetobacter oryzifermentans (Prokaryotes > Bacteria > Alphaproteobacteria > Acetobacter)
Derived from the reference map by orthology, which does not show that the pathway is active here.
Only part of this genome's gene assignments is listed here.
Class: Metabolism > Amino acid metabolism

GABA (gamma-Aminobutyrate) shunt (module M00027, partly present)
(1) L-Glutamate => 4-Aminobutanoate. Reaction R00261.
(2) 4-Aminobutanoate <=> Succinate semialdehyde. 4-Aminobutanoate + 2-Oxoglutarate <=> Succinate semialdehyde + L-Glutamate (R01648, EC 2.6.1.19). Catalysed by 4-aminobutyrate aminotransferase / (S)-3-amino-2-methylpropionate transaminase / 5-aminovalerate transaminase: WG31_12545.
(3) Succinate semialdehyde => Succinate. Succinate semialdehyde + NAD+ + H2O <=> Succinate + NADH + H+ (R00713, EC 1.2.1.16). Catalysed by succinate-semialdehyde dehydrogenase / glutarate-semialdehyde dehydrogenase: WG31_00120, WG31_10455, WG31_11340, WG31_13650. Alternatively: Succinate semialdehyde + NADP+ + H2O <=> Succinate + NADPH + H+ (R00714, EC 1.2.1.16, 1.2.1.79). Catalysed by succinate-semialdehyde dehydrogenase / glutarate-semialdehyde dehydrogenase: WG31_00120, WG31_10455, WG31_11340, WG31_13650.

Further reactions
L-Glutamate <=> Ammonia + 2-Oxoglutarate. L-Glutamate + NADP+ + H2O <=> 2-Oxoglutarate + Ammonia + NADPH + H+ (R00248, EC 1.4.1.13). Catalysed by glutamate synthase (NADPH) large chain: WG31_10320; glutamate synthase (NADPH) small chain: WG31_10325.
L-Glutamine + 2-Oxoglutarate => L-Glutamate. 2 L-Glutamate + NADP+ <=> L-Glutamine + 2-Oxoglutarate + NADPH + H+ (R00114, EC 1.4.1.13). Catalysed by glutamate synthase (NADPH) large chain: WG31_10320; glutamate synthase (NADPH) small chain: WG31_10325.
L-Glutamate => L-Glutamine. ATP + L-Glutamate + Ammonia <=> ADP + Orthophosphate + L-Glutamine (R00253, EC 6.3.1.2). Catalysed by glutamine synthetase: glnA (WG31_03665).
L-Glutamine => Ammonia + L-Glutamate. L-Glutamine + H2O <=> L-Glutamate + Ammonia (R00256, EC 3.5.1.2, 6.3.5.5). Catalysed by carbamoyl-phosphate synthase large subunit: WG31_05460; carbamoyl-phosphate synthase small subunit: WG31_05465; phosphoribosylformylglycinamidine synthase subunit PurQ / glutaminase: WG31_06530.
L-Glutamine => Carbamoyl phosphate. 2 ATP + L-Glutamine + HCO3- + H2O <=> 2 ADP + Orthophosphate + L-Glutamate + Carbamoyl phosphate (R00575, EC 6.3.5.5). Catalysed by carbamoyl-phosphate synthase large subunit: WG31_05460; carbamoyl-phosphate synthase small subunit: WG31_05465.
L-Glutamine => D-Glucosamine 6-phosphate. L-Glutamine + D-Fructose 6-phosphate <=> L-Glutamate + D-Glucosamine 6-phosphate (R00768, EC 2.6.1.16). Catalysed by glutamine---fructose-6-phosphate transaminase (isomerizing): WG31_08395.
L-Glutamine => 5-Phosphoribosylamine. 5-Phosphoribosylamine + Diphosphate + L-Glutamate <=> L-Glutamine + 5-Phospho-alpha-D-ribose 1-diphosphate + H2O (R01072, EC 2.4.2.14). Catalysed by amidophosphoribosyltransferase: WG31_12150.
(S)-1-Pyrroline-5-carboxylate <=> L-Glutamate. (S)-1-Pyrroline-5-carboxylate + NAD+ + 2 H2O <=> L-Glutamate + NADH + H+ (R00707, EC 1.2.1.88). Catalysed by RHH-type transcriptional regulator, proline utilization regulon repressor / proline dehydrogenase / delta 1-pyrroline-5-carboxylate dehydrogenase: putA (WG31_04025).
(S)-1-Pyrroline-5-carboxylate <=> L-Glutamate. (S)-1-Pyrroline-5-carboxylate + NADP+ + 2 H2O <=> L-Glutamate + NADPH + H+ (R00708, EC 1.2.1.88). Catalysed by RHH-type transcriptional regulator, proline utilization regulon repressor / proline dehydrogenase / delta 1-pyrroline-5-carboxylate dehydrogenase: putA.
L-Aspartate <=> Oxaloacetate. L-Aspartate + 2-Oxoglutarate <=> Oxaloacetate + L-Glutamate (R00355, EC 2.6.1.1). Catalysed by aspartate aminotransferase: WG31_10180, WG31_10185.
L-Aspartate => L-Alanine. L-Aspartate <=> L-Alanine + CO2 (R00397, EC 4.1.1.12). Catalysed by aspartate 4-decarboxylase: WG31_02660, WG31_08065.
L-Asparagine => L-Aspartate. L-Asparagine + H2O <=> L-Aspartate + Ammonia (R00485, EC 3.5.1.1). Catalysed by L-asparaginase: ansB (WG31_08060).
L-Aspartate <=> L-Asparagine. ATP + L-Aspartate + L-Glutamine + H2O <=> AMP + Diphosphate + L-Asparagine + L-Glutamate (R00578, EC 6.3.5.4). Catalysed by asparagine synthase (glutamine-hydrolysing): WG31_08960.
L-Aspartate => N6-(1,2-Dicarboxyethyl)-AMP. GTP + IMP + L-Aspartate <=> GDP + Orthophosphate + N6-(1,2-Dicarboxyethyl)-AMP (R01135, EC 6.3.4.4). Catalysed by adenylosuccinate synthase: WG31_01555.
N6-(1,2-Dicarboxyethyl)-AMP => Fumarate. N6-(1,2-Dicarboxyethyl)-AMP <=> Fumarate + AMP (R01083, EC 4.3.2.2). Catalysed by adenylosuccinate lyase: WG31_06550.
L-Aspartate => N-Carbamoyl-L-aspartate. Carbamoyl phosphate + L-Aspartate <=> Orthophosphate + N-Carbamoyl-L-aspartate (R01397, EC 2.1.3.2). Catalysed by aspartate carbamoyltransferase catalytic subunit: pyrB (WG31_04290).
L-Aspartate => N-(L-Arginino)succinate. ATP + L-Citrulline + L-Aspartate <=> AMP + Diphosphate + N-(L-Arginino)succinate (R01954, EC 6.3.4.5). Catalysed by argininosuccinate synthase: WG31_07870.
N-(L-Arginino)succinate => Fumarate. N-(L-Arginino)succinate <=> Fumarate + L-Arginine (R01086, EC 4.3.2.1). Catalysed by argininosuccinate lyase: WG31_04850.
